One subsystem of EMBL GEMs Thermomonospora curvata DSM 43183, a genome-scale metabolic model of Thermomonospora curvata DSM 43183: 127 reactions and 118 genes.
The model file names no subsystems; reactions are grouped by the subsystem or pathway that their identifiers have in BiGG, VMH, KEGG or MetaCyc, so a group may be only a fragment of its pathway.

1. 4-amino-4-deoxychorismate synthase, EC 2.6.1.85
   Chorismate + L-Glutamine -> 4-amino-4-deoxychorismate + L-Glutamate  (cytosol)
   Genes: WP_012850454.1 and WP_012852396.1

2. 4-aminobenzoate synthase, EC 4.1.3.38
   4-amino-4-deoxychorismate -> 4-Aminobenzoate + H+ + Pyruvate  (cytosol)
   Genes: WP_012852487.1

3. Dihydropteroate synthase, EC 2.5.1.15
   4-Aminobenzoate + 6-hydroxymethyl-dihydropterin pyrophosphate -> Dihydropteroate + Diphosphate  (cytosol)
   Genes: WP_012852959.1 or WP_012854813.1

4. Dihydrofolate synthase, EC 6.3.2.17
   ATP + Dihydropteroate + L-Glutamate -> ADP + 7,8-Dihydrofolate + H+ + Phosphate  (cytosol)
   Genes: WP_052305649.1

5. Dihydrofolate reductase, EC 1.5.1.3
   7,8-Dihydrofolate + H+ + Nicotinamide adenine dinucleotide phosphate - reduced <-> Nicotinamide adenine dinucleotide phosphate + 5,6,7,8-Tetrahydrofolate  (cytosol)

6. 1-deoxy-D-xylulose 5-phosphate synthase, EC 2.2.1.7
   Glyceraldehyde 3-phosphate + H+ + Pyruvate -> CO2 + 1-deoxy-D-xylulose 5-phosphate  (cytosol)
   Genes: WP_012852113.1

7. 1-deoxy-D-xylulose reductoisomerase, EC 1.1.1.267
   1-deoxy-D-xylulose 5-phosphate + H+ + Nicotinamide adenine dinucleotide phosphate - reduced -> 2-C-methyl-D-erythritol 4-phosphate + Nicotinamide adenine dinucleotide phosphate  (cytosol)
   Genes: WP_012853694.1

8. 2-C-methyl-D-erythritol 4-phosphate cytidylyltransferase, EC 2.7.7.60
   2-C-methyl-D-erythritol 4-phosphate + CTP + H+ -> 4-(cytidine 5'-diphospho)-2-C-methyl-D-erythritol + Diphosphate  (cytosol)
   Genes: WP_012854423.1

9. 4-(cytidine 5'-diphospho)-2-C-methyl-D-erythritol kinase, EC 2.7.1.148
   4-(cytidine 5'-diphospho)-2-C-methyl-D-erythritol + ATP -> 2-phospho-4-(cytidine 5'-diphospho)-2-C-methyl-D-erythritol + ADP + H+  (cytosol)
   Genes: WP_041440911.1

10. 2-C-methyl-D-erythritol 2,4-cyclodiphosphate synthase, EC 4.6.1.12
   2-phospho-4-(cytidine 5'-diphospho)-2-C-methyl-D-erythritol -> 2-C-methyl-D-erythritol 2,4-cyclodiphosphate + CMP  (cytosol)
   Genes: WP_041439287.1

11. 2C-methyl-D-erythritol 2,4 cyclodiphosphate dehydratase
   2-C-methyl-D-erythritol 2,4-cyclodiphosphate + Nicotinamide adenine dinucleotide - reduced -> 1-hydroxy-2-methyl-2-(E)-butenyl 4-diphosphate + H2O + Nicotinamide adenine dinucleotide  (cytosol)
   Genes: WP_012853692.1

12. 1-hydroxy-2-methyl-2-(E)-butenyl 4-diphosphate reductase (dmpp), EC 1.17.1.2
   H+ + 1-hydroxy-2-methyl-2-(E)-butenyl 4-diphosphate + Nicotinamide adenine dinucleotide - reduced -> Dimethylallyl diphosphate + H2O + Nicotinamide adenine dinucleotide  (cytosol)
   Genes: WP_012851460.1 or WP_012853179.1

13. Dimethylallyltranstransferase, EC 2.5.1.1
   Dimethylallyl diphosphate + Isopentenyl diphosphate -> Geranyl diphosphate + Diphosphate  (cytosol)
   Genes: WP_012853353.1

14. Geranyltranstransferase, EC 2.5.1.10
   Geranyl diphosphate + Isopentenyl diphosphate -> Farnesyl diphosphate + Diphosphate  (cytosol)
   Genes: WP_012851445.1 or WP_012853353.1

15. Octaprenyl pyrophosphate synthase, EC 2.5.1.90
   Farnesyl diphosphate + 5 Isopentenyl diphosphate -> All-trans-Octaprenyl diphosphate + 5 Diphosphate  (cytosol)
   Genes: WP_012853353.1 or WP_086014648.1

16. 1,4-dihydroxy-2-naphthoate octaprenyltransferase
   1,4-Dihydroxy-2-naphthoate + All-trans-Octaprenyl diphosphate -> 2-Demethylmenaquinone 8 + CO2 + H+ + Diphosphate  (cytosol)
   Genes: WP_012853639.1

17. S-adenosylmethione:2-demethylmenaquinone methyltransferase
   2-Demethylmenaquinone 8 + S-Adenosyl-L-methionine -> S-Adenosyl-L-homocysteine + H+ + Menaquinone 8  (cytosol)
   Genes: WP_012851506.1

18. Isopentenyl-diphosphate D-isomerase, EC 5.3.3.2
   Isopentenyl diphosphate <-> Dimethylallyl diphosphate  (cytosol)
   Genes: WP_012852112.1

19. 1-hydroxy-2-methyl-2-(E)-butenyl 4-diphosphate reductase (ipdp), EC 1.17.1.2
   H+ + 1-hydroxy-2-methyl-2-(E)-butenyl 4-diphosphate + Nicotinamide adenine dinucleotide - reduced -> H2O + Isopentenyl diphosphate + Nicotinamide adenine dinucleotide  (cytosol)
   Genes: WP_012851460.1 or WP_012853179.1

20. Pyridoxine 5'-phosphate synthase
   1-deoxy-D-xylulose 5-phosphate + Nicotinamide adenine dinucleotide + O-Phospho-4-hydroxy-L-threonine -> CO2 + H+ + 2 H2O + Nicotinamide adenine dinucleotide - reduced + Pyridoxine 5'-phosphate + Phosphate  (cytosol)

21. Pyridoxine 5'-phosphate oxidase, EC 1.4.3.5
   O2 + Pyridoxine 5'-phosphate -> Hydrogen peroxide + Pyridoxal 5'-phosphate  (cytosol)
   Genes: WP_052305408.1

22. D-alanine transaminase
   D-Alanine + Pyridoxal 5'-phosphate -> Pyridoxamine 5'-phosphate + Pyruvate  (cytosol)
   Genes: WP_012853673.1

23. Hypothetical enyme, EC 3.1.3.74
   H2O + Pyridoxamine 5'-phosphate -> Phosphate + Pyridoxamine  (cytosol)

24. Pyridoxamine 5'-phosphate oxidase, EC 1.4.3.5
   H2O + O2 + Pyridoxamine 5'-phosphate -> Hydrogen peroxide + Ammonium + Pyridoxal 5'-phosphate  (cytosol)
   Genes: WP_052305408.1

25. Alanine transaminase
   L-Alanine + Pyridoxal 5'-phosphate -> Pyridoxamine 5'-phosphate + Pyruvate  (cytosol)
   Genes: WP_012853673.1

26. Pyridoxal 5-phosphate phosphatase, EC 3.1.3.74
   H2O + Pyridoxal 5'-phosphate -> Phosphate + Pyridoxal  (cytosol)
   Genes: WP_012850517.1

27. Pyridoxal kinase, EC 2.7.1.35
   ATP + Pyridoxal -> ADP + H+ + Pyridoxal 5'-phosphate  (cytosol)

28. Thiazole phosphate synthesis
   ATP + L-Cysteine + 1-deoxy-D-xylulose 5-phosphate + L-Tyrosine -> 4-Methyl-5-(2-phosphoethyl)-thiazole + L-Alanine + AMP + CO2 + H+ + H2O + Diphosphate + 4-Hydroxy-benzyl alcohol  (cytosol)
   Genes: WP_012853359.1 or WP_052305518.1 or (WP_012852472.1 and WP_012853368.1)

29. Thiamine-phosphate diphosphorylase, EC 2.5.1.3
   2-Methyl-4-amino-5-hydroxymethylpyrimidine diphosphate + 4-Methyl-5-(2-phosphoethyl)-thiazole + H+ -> Diphosphate + Thiamin monophosphate  (cytosol)
   Genes: WP_012853763.1 or WP_041439809.1

30. Thiamine-phosphate kinase, EC 2.7.4.16
   ATP + Thiamin monophosphate -> ADP + Thiamine diphosphate  (cytosol)
   Genes: WP_012850797.1 or WP_012853765.1

31. 2-oxoglutarate decarboxylase, EC 4.1.1.71
   2-Oxoglutarate + H+ + Thiamine diphosphate -> CO2 + Succinate semialdehyde-thiamin diphosphate anion  (cytosol)
   Genes: WP_012852749.1

32. 2-succinyl-6-hydroxy-2,4-cyclohexadiene 1-carboxylate synthase
   Isochorismate + Succinate semialdehyde-thiamin diphosphate anion -> 2-Succinyl-6-hydroxy-2,4-cyclohexadiene-1-carboxylate + Pyruvate + Thiamine diphosphate  (cytosol)
   Genes: WP_012852749.1

33. O-succinylbenzoate-CoA synthase, EC 4.2.1.113
   2-Succinyl-6-hydroxy-2,4-cyclohexadiene-1-carboxylate -> H2O + O-Succinylbenzoate  (cytosol)
   Genes: WP_012852971.1 or WP_041441617.1

34. O-succinylbenzoate-CoA ligase, EC 6.2.1.26
   ATP + Coenzyme A + O-Succinylbenzoate -> AMP + Diphosphate + O-Succinylbenzoyl-CoA  (cytosol)
   Genes: WP_012852752.1 or WP_012853045.1

35. Naphthoate synthase, EC 4.1.3.36
   O-Succinylbenzoyl-CoA -> Coenzyme A + 1,4-Dihydroxy-2-naphthoate  (cytosol)
   Genes: WP_012852751.1 or WP_012854917.1

36. Gamma-glutamylcysteine synthetase, EC 6.3.2.2
   ATP + L-Cysteine + L-Glutamate -> ADP + Gamma-L-Glutamyl-L-cysteine + H+ + Phosphate  (cytosol)
   Genes: WP_012853959.1

37. Glutathione synthetase, EC 6.3.2.3
   ATP + Gamma-L-Glutamyl-L-cysteine + Glycine -> ADP + Reduced glutathione + H+ + Phosphate  (cytosol)

38. Formaldehyde glutathione ligase (spontaneous), EC 4.4.1.22
   Formaldehyde + Reduced glutathione <-> Hydroxymethylglutathione  (cytosol)
   Genes: none (spontaneous)

39. Formaldehyde dehydrogenase, EC 1.1.1, 1.1.1.284
   Hydroxymethylglutathione + Nicotinamide adenine dinucleotide <-> S-Formylglutathione + H+ + Nicotinamide adenine dinucleotide - reduced  (cytosol)
   Genes: WP_012855255.1

40. S-Formylglutathione hydralase, EC 3.1.2.12
   S-Formylglutathione + H2O -> Formate + Reduced glutathione + H+  (cytosol)
   Genes: WP_052305466.1

41. Glutathione oxidoreductase, EC 1.8.1.7
   Oxidized glutathione + H+ + Nicotinamide adenine dinucleotide phosphate - reduced <-> 2 Reduced glutathione + Nicotinamide adenine dinucleotide phosphate  (cytosol)

42. Glutamyl-tRNA synthetase, EC 6.1.1.24
   ATP + L-Glutamate + TRNA (Glu) -> AMP + L-Glutamyl-tRNA(Glu) + Diphosphate  (cytosol)
   Genes: WP_012852983.1

43. Glutamyl-tRNA reductase, EC 1.2.1.70
   L-Glutamyl-tRNA(Glu) + H+ + Nicotinamide adenine dinucleotide phosphate - reduced -> L-Glutamate 1-semialdehyde + Nicotinamide adenine dinucleotide phosphate + TRNA (Glu)  (cytosol)
   Genes: WP_012854750.1

44. Glutamate-1-semialdehyde aminotransferase, EC 5.4.3.8
   L-Glutamate 1-semialdehyde <-> 5-Amino-4-oxopentanoate  (cytosol)
   Genes: WP_012854744.1

45. Porphobilinogen synthase, EC 4.2.1.24
   2 5-Amino-4-oxopentanoate -> H+ + 2 H2O + Porphobilinogen  (cytosol)
   Genes: WP_012854747.1

46. Hydroxymethylbilane synthase, EC 4.3.1.8
   H2O + 4 Porphobilinogen -> Hydroxymethylbilane + 4 Ammonium  (cytosol)
   Genes: WP_012854749.1

47. Uroporphyrinogen-III synthase, EC 4.2.1.75
   Hydroxymethylbilane -> H2O + Uroporphyrinogen III  (cytosol)
   Genes: WP_012852757.1 or WP_086014620.1

48. Uroporphyrinogen methyltransferase, EC 2.1.1.107
   2 S-Adenosyl-L-methionine + Uroporphyrinogen III -> 2 S-Adenosyl-L-homocysteine + Dihydrosirohydrochlorin + H+  (cytosol)
   Genes: WP_012851690.1

49. Sirohydrochlorin dehydrogenase (NAD), EC 1.3.1.76
   Dihydrosirohydrochlorin + Nicotinamide adenine dinucleotide -> H+ + Nicotinamide adenine dinucleotide - reduced + Sirohydrochlorin  (cytosol)
   Genes: WP_012851690.1

50. Sirohydrochlorin ferrochelatase, EC 4.99.1.4
   Fe2+ + Sirohydrochlorin -> 3 H+ + Siroheme  (cytosol)
   Genes: WP_012851690.1

51. SHCHD3
   Dihydrosirohydrochlorin + Nicotinamide adenine dinucleotide -> H+ + Nicotinamide adenine dinucleotide - reduced + Sirohydrochlorin 2  (cytosol)
   Genes: WP_012851690.1

52. Uroporphyrinogen decarboxylase (uroporphyrinogen III), EC 4.1.1.37
   4 H+ + Uroporphyrinogen III -> 4 CO2 + Coproporphyrinogen III  (cytosol)
   Genes: WP_012852121.1

53. Coproporphyrinogen oxidase (O2 required), EC 1.3.3.3
   Coproporphyrinogen III + 2 H+ + O2 -> 2 CO2 + 2 H2O + Protoporphyrinogen IX  (cytosol)
   Genes: WP_012853578.1

54. Protoporphyrinogen oxidase (aerobic), EC 1.3.3.4
   1.5 O2 + Protoporphyrinogen IX -> 3 H2O + Protoporphyrin  (cytosol)
   Genes: WP_012852123.1 or WP_012854243.1

55. Ferrochelatase, EC 4.99.1.1
   Fe2+ + Protoporphyrin -> 2 H+ + Protoheme  (cytosol)
   Genes: WP_012852050.1

56. O-Phospho-4-hydroxy-L-threonine:2-oxoglutarate aminotransferase, EC 2.6.1.52
   L-Glutamate + 2-Oxo-3-hydroxy-4-phosphobutanoate <-> 2-Oxoglutarate + O-Phospho-4-hydroxy-L-threonine  (cytosol)
   Genes: WP_012851206.1

57. 4-Hydroxy-L-threonine synthase, EC 4.2.3.1
   H2O + O-Phospho-4-hydroxy-L-threonine -> 4-Hydroxy-L-threonine + Phosphate  (cytosol)
   Genes: WP_012854251.1

58. 4-Hydroxy-L-threonine kinase, EC 2.7.1
   4-Hydroxy-L-threonine + ATP -> ADP + H+ + O-Phospho-4-hydroxy-L-threonine  (cytosol)

59. 4-amino-2-methyl-5-phosphomethylpyrimidine synthetase
   5-amino-1-(5-phospho-D-ribosyl)imidazole + H2O -> 4-Amino-2-methyl-5-phosphomethylpyrimidine + 2 Formate + 4 H+  (cytosol)
   Genes: WP_012852787.1

60. Phosphomethylpyrimidine kinase, EC 2.7.4.7
   4-Amino-2-methyl-5-phosphomethylpyrimidine + ATP -> 2-Methyl-4-amino-5-hydroxymethylpyrimidine diphosphate + ADP  (cytosol)
   Genes: WP_012853763.1

61. 2-Methyl-4-amino-5-hydroxymethylpyrimidine diphosphatase
   2-Methyl-4-amino-5-hydroxymethylpyrimidine diphosphate + H2O -> 4-Amino-2-methyl-5-phosphomethylpyrimidine + H+ + Phosphate  (cytosol)
   Genes: WP_012850517.1

62. 4-amino-2-methyl-5-phosphomethylpyrimidine synthetase
   5-amino-1-(5-phospho-D-ribosyl)imidazole + H2O + Nicotinamide adenine dinucleotide -> 4-Amino-2-methyl-5-phosphomethylpyrimidine + 2 Formate + 3 H+ + Nicotinamide adenine dinucleotide - reduced  (cytosol)
   Genes: WP_012852787.1

63. Aspartate 1-decarboxylase, EC 4.1.1.15
   L-Aspartate + H+ -> Beta-Alanine + CO2  (cytosol)
   Genes: WP_012852876.1 or WP_012854796.1

64. Pantothenate synthase, EC 6.3.2.1
   Beta-Alanine + ATP + (R)-Pantoate -> AMP + H+ + (R)-Pantothenate + Diphosphate  (cytosol)
   Genes: WP_012854797.1

65. Pantothenate kinase, EC 2.7.1.33
   ATP + (R)-Pantothenate -> D-4'-Phosphopantothenate + ADP + H+  (cytosol)
   Genes: WP_012854584.1 or WP_012854793.1

66. Phosphopantothenate-cysteine ligase, EC 6.3.2.5
   D-4'-Phosphopantothenate + CTP + L-Cysteine -> N-((R)-4-Phosphopantothenoyl)-L-cysteine + CMP + H+ + Diphosphate  (cytosol)
   Genes: WP_012851049.1 or WP_012852427.1 or WP_012853331.1

67. Phosphopantothenoylcysteine decarboxylase, EC 4.1.1.36
   N-((R)-4-Phosphopantothenoyl)-L-cysteine + H+ -> CO2 + Pantetheine 4'-phosphate  (cytosol)
   Genes: WP_012851049.1 or WP_012852427.1 or WP_012853331.1

68. Pantetheine-phosphate adenylyltransferase, EC 2.7.7.3
   ATP + H+ + Pantetheine 4'-phosphate -> Dephospho-CoA + Diphosphate  (cytosol)
   Genes: WP_012853758.1

69. Dephospho-CoA kinase, EC 2.7.1.24
   ATP + Dephospho-CoA -> ADP + Coenzyme A + H+  (cytosol)
   Genes: WP_012853176.1

70. L-aspartate oxidase, EC 1.5.99
   L-Aspartate + Fumarate -> H+ + Iminoaspartate + Succinate  (cytosol)
   Genes: WP_012854795.1

71. Quinolinate synthase, EC 2.5.1.72
   Dihydroxyacetone phosphate + Iminoaspartate -> 2 H2O + Phosphate + Quinolinate  (cytosol)
   Genes: WP_012853409.1

72. Nicotinate-nucleotide diphosphorylase (carboxylating), EC 2.4.2.19
   2 H+ + 5-Phospho-alpha-D-ribose 1-diphosphate + Quinolinate -> CO2 + Nicotinate D-ribonucleotide + Diphosphate  (cytosol)
   Genes: WP_012854794.1

73. Biotin synthase (ala-L producing)
   L-Cysteine + Dethiobiotin -> L-Alanine + Biotin + 2 H+  (cytosol)
   Genes: WP_012854015.1

74. Biotin synthase, EC 2.8.1.6
   Dethiobiotin + 2 Sulfur <-> Biotin + Hydrogen sulfide  (cytosol)
   Genes: WP_012854015.1

75. Cobinamide adenyltransferase, EC 2.5.1.17
   ATP + Cobinamide + H+ <-> Adenosyl cobinamide + Inorganic triphosphate  (cytosol)
   Genes: WP_012851677.1

76. Cob(I)alamin adenosyltransferase, EC 2.5.1.17
   ATP + Cob(I)alamin + H+ <-> Adenosylcobalamin + Inorganic triphosphate  (cytosol)
   Genes: WP_012851677.1

77. Cobinamide adenyltransferase
   ATP + Cobinamide + H2O -> Adenosyl cobinamide + Phosphate + Diphosphate  (cytosol)

78. Cob(I)alamin adenosyltransferase, EC 2.5.1.17
   ATP + Cob(I)alamin + H2O -> Adenosylcobalamin + Phosphate + Diphosphate  (cytosol)

79. Cyclic pyranopterin monophosphate synthase, EC 4.1.99.18
   GTP + H2O -> Cyclic pyranopterin monophosphate + Diphosphate  (cytosol)
   Genes: WP_012851284.1 and WP_012852616.1

80. Molybdopterin synthase
   Cyclic pyranopterin monophosphate + Cu2+ + 2 MoaD Protein with thiocarboxylate -> 5 H+ + 2 MoaD Protein with carboxylate + Molybdopterin  (cytosol)

81. Molybdopterin synthase sulfurylase
   ATP + H+ + MoaD Protein with carboxylate -> MoaD Protein with bound AMP + Diphosphate  (cytosol)

82. MoaD sulfuration (nadh, assumed)
   IscS with bound sulfur + MoaD Protein with bound AMP + Nicotinamide adenine dinucleotide - reduced -> AMP + IscS sulfur acceptor protein + MoaD Protein with thiocarboxylate + Nicotinamide adenine dinucleotide  (cytosol)

83. ISC Cysteine desulfuration
   L-Cysteine + IscS sulfur acceptor protein -> L-Alanine + IscS with bound sulfur  (cytosol)
   Genes: WP_012850559.1 or WP_012853888.1

84. Molybdopterin adenylyltransferase, EC 2.7.7.75
   ATP + H+ + Molybdopterin -> Adenylated molybdopterin + Diphosphate  (cytosol)
   Genes: WP_012851285.1

85. Bis-molybdenum cofactor synthase
   Molybdenum cofactor + Adenylated molybdopterin -> AMP + Bis-molybdenum cofactor + Cu2+  (cytosol)
   Genes: WP_012851283.1

86. Bis-molybdopterin guanine dinucleotide synthase (single GDP)
   Bis-molybdenum cofactor + GTP + H+ -> Bis-molybdopterin mono-guanine dinucleotide + Diphosphate  (cytosol)

87. Bis-molybdopterin guanine dinucleotide synthase
   Bis-molybdopterin mono-guanine dinucleotide + GTP + H+ -> Bis-molybdopterin guanine dinucleotide + Diphosphate  (cytosol)

88. Molybdenum cofactor synthase
   2 H+ + Molybdate + Adenylated molybdopterin -> AMP + Cu2+ + H2O + Molybdenum cofactor  (cytosol)
   Genes: WP_012851283.1

89. 3,4-Dihydroxy-2-butanone-4-phosphate synthase, EC 4.1.99.12
   D-Ribulose 5-phosphate -> 3,4-dihydroxy-2-butanone 4-phosphate + Formate + H+  (cytosol)
   Genes: WP_012853321.1 or WP_041441788.1

90. Riboflavin synthase, EC 2.5.1.78
   4-(1-D-Ribitylamino)-5-aminouracil + 3,4-dihydroxy-2-butanone 4-phosphate -> 6,7-Dimethyl-8-(1-D-ribityl)lumazine + 2 H2O + Phosphate  (cytosol)
   Genes: WP_012853320.1 and WP_012853322.1

91. Riboflavin synthase, EC 2.5.1.9
   2 6,7-Dimethyl-8-(1-D-ribityl)lumazine -> 4-(1-D-Ribitylamino)-5-aminouracil + Riboflavin  (cytosol)
   Genes: WP_012853320.1 and WP_012853322.1

92. Riboflavin kinase, EC 2.7.1.26
   ATP + Riboflavin -> ADP + FMN + H+  (cytosol)
   Genes: WP_012852643.1 or WP_012853648.1

93. FMN adenylyltransferase, EC 2.7.7.2
   ATP + FMN + H+ -> Flavin adenine dinucleotide oxidized + Diphosphate  (cytosol)
   Genes: WP_012853648.1

94. FMN reductase, EC 1.5.1.42
   FMN + H+ + Nicotinamide adenine dinucleotide - reduced -> Reduced FMN + Nicotinamide adenine dinucleotide  (cytosol)
   Genes: WP_012850852.1 or WP_012851125.1 or WP_012853807.1

95. FMN reductase, EC 1.5.1.39
   FMN + H+ + Nicotinamide adenine dinucleotide phosphate - reduced -> Reduced FMN + Nicotinamide adenine dinucleotide phosphate  (cytosol)
   Genes: WP_012850852.1 or WP_012851125.1

96. Erythrose 4-phosphate dehydrogenase, EC 1.2.1.72
   D-Erythrose 4-phosphate + H2O + Nicotinamide adenine dinucleotide <-> 4-Phospho-D-erythronate + 2 H+ + Nicotinamide adenine dinucleotide - reduced  (cytosol)

97. Erythronate 4-phosphate (4per) dehydrogenase, EC 1.1.1.290
   4-Phospho-D-erythronate + Nicotinamide adenine dinucleotide <-> H+ + Nicotinamide adenine dinucleotide - reduced + 2-Oxo-3-hydroxy-4-phosphobutanoate  (cytosol)
   Genes: WP_012850833.1

98. Glutathione hydralase (periplasmic), EC 3.4.19, 3.4.19.13
   Reduced glutathione + H2O -> Cys-Gly + L-Glutamate  (periplasm)
   Genes: WP_012853462.1

99. GTP cyclohydrolase I, EC 3.5.4.16
   GTP + H2O -> 2-Amino-4-hydroxy-6-(erythro-1,2,3-trihydroxypropyl)dihydropteridine triphosphate + Formate + H+  (cytosol)
   Genes: WP_086014649.1

100. Dihydroneopterin triphosphate pyrophosphatase, EC 3.6.1.67
   2-Amino-4-hydroxy-6-(erythro-1,2,3-trihydroxypropyl)dihydropteridine triphosphate + H2O -> Dihydroneopterin monophosphate + H+ + Diphosphate  (cytosol)
   Genes: WP_012850648.1 or WP_012851108.1 or WP_012851561.1 or WP_012852786.1

101. Dihydroneopterin monophosphate dephosphorylase, EC 3.6.1.-
   Dihydroneopterin monophosphate + H2O -> Dihydroneopterin + Phosphate  (cytosol)
   Genes: WP_012851108.1 or WP_041440385.1

102. Dihydroneopterin aldolase reversible, EC 4.1.2.25
   Dihydroneopterin <-> 6-hydroxymethyl dihydropterin + Glycolaldehyde  (cytosol)
   Genes: WP_012854811.1

103. 6-hydroxymethyl-dihydropterin pyrophosphokinase, EC 2.7.6.3
   6-hydroxymethyl dihydropterin + ATP -> 6-hydroxymethyl-dihydropterin pyrophosphate + AMP + H+  (cytosol)
   Genes: WP_012854810.1

104. GTP cyclohydrolase II (25drapp), EC 3.5.4.25
   GTP + 3 H2O -> 2,5-Diamino-6-(ribosylamino)-4-(3H)-pyrimidinone 5'-phosphate + Formate + 2 H+ + Diphosphate  (cytosol)
   Genes: WP_012853321.1

105. Diaminohydroxyphosphoribosylaminopryrimidine deaminase (25drapp), EC 3.5.4.26
   2,5-Diamino-6-(ribosylamino)-4-(3H)-pyrimidinone 5'-phosphate + H+ + H2O -> 5-Amino-6-(5'-phosphoribosylamino)uracil + Ammonium  (cytosol)

106. 5-amino-6-(5-phosphoribosylamino)uracil reductase, EC 1.1.1.193
   5-Amino-6-(5'-phosphoribosylamino)uracil + H+ + Nicotinamide adenine dinucleotide phosphate - reduced -> 5-Amino-6-(5'-phosphoribitylamino)uracil + Nicotinamide adenine dinucleotide phosphate  (cytosol)
   Genes: WP_012852185.1 or WP_083789986.1

107. Pyrimidine phosphatase, EC 3.1.3.-
   5-Amino-6-(5'-phosphoribitylamino)uracil + H2O -> 4-(1-D-Ribitylamino)-5-aminouracil + Phosphate  (cytosol)

108. GTP diphosphokinase, EC 2.7.6.5
   ATP + GTP -> AMP + Guanosine 3'-diphosphate 5'-triphosphate + H+  (cytosol)
   Genes: WP_086014606.1

109. Guanosine 3'-diphosphate 5'-triphosphate 3'-diphosphatase, EC 3.1.7.2
   Guanosine 3'-diphosphate 5'-triphosphate + H2O -> GTP + Diphosphate  (cytosol)
   Genes: WP_012851395.1

110. Guanosine-5'-triphosphate,3'-diphosphate diphosphatase, EC 3.6.1.40
   Guanosine 3'-diphosphate 5'-triphosphate + H2O -> H+ + Phosphate + Guanosine 3',5'-bis(diphosphate)  (cytosol)
   Genes: WP_012851409.1

111. Guanosine-3',5'-bis(diphosphate) 3'-diphosphatase, EC 3.1.7.2
   H2O + Guanosine 3',5'-bis(diphosphate) -> GDP + Diphosphate  (cytosol)
   Genes: WP_012851395.1

112. Hydroxymethylpyrimidine kinase (ATP), EC 2.7.1.49
   4-Amino-5-hydroxymethyl-2-methylpyrimidine + ATP -> 4-Amino-2-methyl-5-phosphomethylpyrimidine + ADP + H+  (cytosol)
   Genes: WP_012850481.1 or WP_012853763.1

113. Isochorismate synthase, EC 5.4.4.2
   Chorismate <-> Isochorismate  (cytosol)
   Genes: WP_012852746.1

114. Isochorismatase, EC 3.3.2.1
   H2O + Isochorismate -> 2,3-Dihydro-2,3-dihydroxybenzoate + Pyruvate  (cytosol)

115. 2,3-dihydro-2,3-dihydroxybenzoate dehydrogenase, EC 1.3.1.28
   2,3-Dihydro-2,3-dihydroxybenzoate + Nicotinamide adenine dinucleotide <-> 2,3-Dihydroxybenzoate + H+ + Nicotinamide adenine dinucleotide - reduced  (cytosol)
   Genes: WP_012850656.1 or WP_052305555.1

116. 2,3-dihydroxybenzoate adenylate synthase, EC 2.7.7.58
   2,3-Dihydroxybenzoate + ATP + H+ -> (2,3-Dihydroxybenzoyl)adenylate + Diphosphate  (cytosol)
   Genes: WP_012850751.1

117. Enterochelin synthase
   3 (2,3-Dihydroxybenzoyl)adenylate + 3 L-seryl-AMP -> 6 AMP + Enterochelin + 9 H+  (cytosol)
   Genes: WP_012853458.1

118. 3-methyl-2-oxobutanoate hydroxymethyltransferase, EC 2.1.2.11
   3-Methyl-2-oxobutanoate + H2O + 5,10-Methylenetetrahydrofolate -> 2-Dehydropantoate + 5,6,7,8-Tetrahydrofolate  (cytosol)
   Genes: WP_012853439.1

119. 2-dehydropantoate 2-reductase, EC 1.1.1.169
   2-Dehydropantoate + H+ + Nicotinamide adenine dinucleotide phosphate - reduced -> Nicotinamide adenine dinucleotide phosphate + (R)-Pantoate  (cytosol)
   Genes: WP_041439965.1

120. NAD diphosphatase, EC 3.6.1.9
   H2O + Nicotinamide adenine dinucleotide -> AMP + 2 H+ + NMN  (cytosol)
   Genes: WP_012853882.1 or WP_012854062.1

121. Nicotinamide-nucleotide adenylyltransferase, EC 2.7.7.18
   ATP + H+ + NMN -> Nicotinamide adenine dinucleotide + Diphosphate  (cytosol)
   Genes: WP_012851561.1

122. NAD kinase, EC 2.7.1.23
   ATP + Nicotinamide adenine dinucleotide -> ADP + H+ + Nicotinamide adenine dinucleotide phosphate  (cytosol)
   Genes: WP_012852520.1 or WP_012852707.1

123. NAD nucleosidase, EC 3.5.1.-
   H2O + Nicotinamide adenine dinucleotide -> ADPribose + H+ + Nicotinamide  (cytosol)

124. Nicotinamidase, EC 3.5.1.19
   H2O + Nicotinamide -> Nicotinate + Ammonium  (cytosol)
   Genes: WP_012854190.1

125. NAD synthase (nh3), EC 6.3.1.5
   ATP + Deamino-NAD+ + Ammonium -> AMP + H+ + Nicotinamide adenine dinucleotide + Diphosphate  (cytosol)
   Genes: WP_012853434.1

126. Ribosylnicotinamide kinase, EC 2.7.1.22
   ATP + N Ribosylnicotinamide C11H15N2O5 -> ADP + H+ + NMN  (cytosol)
   Genes: WP_012852810.1

127. (L-seryl)adenylate synthase
   ATP + H+ + L-Serine <-> Diphosphate + L-seryl-AMP  (cytosol)
   Genes: WP_012852239.1

Genes: WP_012850517.1, WP_012854251.1, WP_012852487.1, WP_012850454.1, WP_012852396.1, WP_012853673.1, WP_012851506.1, WP_012852787.1, WP_012852185.1, WP_083789986.1, WP_012852876.1, WP_012854796.1, WP_012854795.1, WP_012851283.1, WP_012854015.1, WP_012851677.1, WP_041440911.1, WP_012851284.1, WP_012852616.1, WP_012853578.1, WP_012853321.1, WP_041441788.1, WP_012850656.1, WP_052305555.1, WP_012850751.1, WP_052305649.1, WP_012853639.1, WP_012854811.1, WP_012852959.1, WP_012854813.1, WP_012853353.1, WP_012851460.1, WP_012853179.1, WP_012851108.1, WP_041440385.1, WP_012850648.1, WP_012851561.1, WP_012852786.1, WP_012853176.1, WP_041439965.1, WP_012853694.1, WP_012852113.1, WP_012853458.1, WP_012855255.1, WP_012852050.1, WP_012853648.1, WP_012850852.1, WP_012851125.1, WP_012853807.1, WP_012854744.1, WP_012851395.1, WP_012853959.1, WP_012854750.1, WP_012852983.1, WP_012851445.1, WP_012853462.1, WP_086014649.1, WP_012851409.1, WP_086014606.1, WP_012854749.1, WP_012850481.1, WP_012853763.1, WP_012854810.1, WP_012852746.1, WP_012850559.1, WP_012853888.1, WP_012852112.1, WP_012853692.1, WP_041439287.1, WP_012854423.1, WP_012853439.1, WP_012851285.1, WP_012853882.1, WP_012854062.1, WP_012852520.1, WP_012852707.1, WP_012853434.1, WP_012854190.1, WP_012854794.1, WP_012852751.1, WP_012854917.1, WP_086014648.1, WP_012851206.1, WP_012852749.1, WP_012854797.1, WP_052305408.1, WP_012850833.1, WP_012854584.1, WP_012854793.1, WP_012854747.1, WP_012851049.1, WP_012852427.1, WP_012853331.1, WP_012852123.1, WP_012854243.1, WP_012853758.1, WP_012853409.1, WP_012852643.1, WP_012853320.1, WP_012853322.1, WP_012852810.1, WP_012852239.1, WP_052305466.1, WP_012851690.1, WP_012852752.1, WP_012853045.1, WP_012852971.1, WP_041441617.1, WP_012853359.1, WP_052305518.1, WP_012852472.1, WP_012853368.1, WP_012850797.1, WP_012853765.1, WP_041439809.1, WP_012852757.1, WP_086014620.1, WP_012852121.1

Subsystem: Cofactor and Prosthetic Group Biosynthesis